A KEGG organism pathway
Organism: Aminobacter niigataensis (Prokaryotes > Bacteria > Alphaproteobacteria > Aminobacter)
Projected from a reference pathway through KEGG orthologs, so not all of it need apply to this organism.

Reaction sequence 1 (genes listed for only part of it)
Step 1: L-Glutamate => 4-Aminobutanoate. Reaction R00261. No gene is listed for this step.
Step 2: 4-Aminobutanoate <=> Succinate semialdehyde. 4-Aminobutanoate + 2-Oxoglutarate <=> Succinate semialdehyde + L-Glutamate (R01648, EC 2.6.1.19). Catalysed by 4-aminobutyrate aminotransferase: puuE (AMD1_0381). Alternatively: 4-Aminobutanoate + Pyruvate <=> Succinate semialdehyde + L-Alanine (R10178, EC 2.6.1.96). Catalysed by 4-aminobutyrate---pyruvate transaminase: AMD1_0481.
Step 3: Succinate semialdehyde => Succinate. Succinate semialdehyde + NAD+ + H2O <=> Succinate + NADH + H+ (R00713, EC 1.2.1.16). Catalysed by succinate-semialdehyde dehydrogenase / glutarate-semialdehyde dehydrogenase: gabD (AMD1_0484), araE (AMD1_2516), gabD (AMD1_2970). Alternatively: Succinate semialdehyde + NADP+ + H2O <=> Succinate + NADPH + H+ (R00714, EC 1.2.1.16, 1.2.1.79). Catalysed by succinate-semialdehyde dehydrogenase / glutarate-semialdehyde dehydrogenase: gabD, araE.

Further reactions
L-Glutamate <=> Ammonia + 2-Oxoglutarate. L-Glutamate + NAD+ + H2O <=> 2-Oxoglutarate + Ammonia + NADH + H+ (R00243, EC 1.4.1.2). Catalysed by glutamate dehydrogenase: gdhB (AMD1_1218).
L-Glutamate <=> Ammonia + 2-Oxoglutarate. L-Glutamate + NADP+ + H2O <=> 2-Oxoglutarate + Ammonia + NADPH + H+ (R00248, EC 1.4.1.13, 1.4.1.4). Catalysed by glutamate dehydrogenase (NADP+): gdhA (AMD1_1005); glutamate synthase (NADPH) large chain: gltB (AMD1_2017); glutamate synthase (NADPH) small chain: gltD (AMD1_2018).
L-Glutamine + 2-Oxoglutarate => L-Glutamate. 2 L-Glutamate + NADP+ <=> L-Glutamine + 2-Oxoglutarate + NADPH + H+ (R00114, EC 1.4.1.13). Catalysed by glutamate synthase (NADPH) large chain: gltB; glutamate synthase (NADPH) small chain: gltD.
L-Glutamate => L-Glutamine. ATP + L-Glutamate + Ammonia <=> ADP + Orthophosphate + L-Glutamine (R00253, EC 6.3.1.2). Catalysed by glutamine synthetase: puuA (AMD1_1920), AMD1_1972, glnII (AMD1_3341), glnA (AMD1_3346), AMD1_4690, gmas (AMD1_PA0294).
L-Glutamine => Ammonia + L-Glutamate. L-Glutamine + H2O <=> L-Glutamate + Ammonia (R00256, EC 3.5.1.2, 6.3.5.5). Catalysed by glutaminase: glsA (AMD1_2800); carbamoyl-phosphate synthase large subunit: carB (AMD1_2431); carbamoyl-phosphate synthase small subunit: carA (AMD1_2443); phosphoribosylformylglycinamidine synthase subunit PurQ / glutaminase: purQ (AMD1_2995).
L-Glutamine => Carbamoyl phosphate. 2 ATP + L-Glutamine + HCO3- + H2O <=> 2 ADP + Orthophosphate + L-Glutamate + Carbamoyl phosphate (R00575, EC 6.3.5.5). Catalysed by carbamoyl-phosphate synthase large subunit: carB; carbamoyl-phosphate synthase small subunit: carA.
L-Glutamine => D-Glucosamine 6-phosphate. L-Glutamine + D-Fructose 6-phosphate <=> L-Glutamate + D-Glucosamine 6-phosphate (R00768, EC 2.6.1.16). Catalysed by glutamine---fructose-6-phosphate transaminase (isomerizing): AMD1_0366, glmS (AMD1_3401).
L-Glutamine => 5-Phosphoribosylamine. 5-Phosphoribosylamine + Diphosphate + L-Glutamate <=> L-Glutamine + 5-Phospho-alpha-D-ribose 1-diphosphate + H2O (R01072, EC 2.4.2.14). Catalysed by amidophosphoribosyltransferase: purF (AMD1_4246).
(S)-1-Pyrroline-5-carboxylate <=> L-Glutamate. (S)-1-Pyrroline-5-carboxylate + NAD+ + 2 H2O <=> L-Glutamate + NADH + H+ (R00707, EC 1.2.1.88). Catalysed by RHH-type transcriptional regulator, proline utilization regulon repressor / proline dehydrogenase / delta 1-pyrroline-5-carboxylate dehydrogenase: putA (AMD1_2974).
(S)-1-Pyrroline-5-carboxylate <=> L-Glutamate. (S)-1-Pyrroline-5-carboxylate + NADP+ + 2 H2O <=> L-Glutamate + NADPH + H+ (R00708, EC 1.2.1.88). Catalysed by RHH-type transcriptional regulator, proline utilization regulon repressor / proline dehydrogenase / delta 1-pyrroline-5-carboxylate dehydrogenase: putA.
Pyruvate => L-Alanine. L-Alanine + NAD+ + H2O <=> Pyruvate + Ammonia + NADH + H+ (R00396, EC 1.4.1.1). Catalysed by alanine dehydrogenase: ald (AMD1_3585).
L-Alanine => Pyruvate. L-Alanine + Glyoxylate <=> Pyruvate + Glycine (R00369, EC 2.6.1.44). Catalysed by alanine-glyoxylate transaminase / serine-glyoxylate transaminase / serine-pyruvate transaminase: sgaA (AMD1_4039), sgaA (AMD1_PA0209), sgaA (AMD1_PA0304).
L-Aspartate <=> Oxaloacetate. L-Aspartate + 2-Oxoglutarate <=> Oxaloacetate + L-Glutamate (R00355, EC 2.6.1.1). Catalysed by aspartate aminotransferase: aatB (AMD1_0173), aatA (AMD1_2414); aspartate aminotransferase: AMD1_PA0112.
L-Aspartate => Oxaloacetate. L-Aspartate + H2O + Oxygen <=> Oxaloacetate + Ammonia + Hydrogen peroxide (R00357, EC 1.4.3.16). Catalysed by L-aspartate oxidase: nadB (AMD1_3905).
L-Asparagine => L-Aspartate. L-Asparagine + H2O <=> L-Aspartate + Ammonia (R00485, EC 3.5.1.1). Catalysed by L-asparaginase: AMD1_PA0103.
L-Aspartate => Fumarate. L-Aspartate <=> Fumarate + Ammonia (R00490, EC 4.3.1.1). Catalysed by aspartate ammonia-lyase: aspA (AMD1_PA0084), aspA (AMD1_PA0105).
L-Aspartate <=> L-Asparagine. ATP + L-Aspartate + L-Glutamine + H2O <=> AMP + Diphosphate + L-Asparagine + L-Glutamate (R00578, EC 6.3.5.4). Catalysed by asparagine synthase (glutamine-hydrolysing): AMD1_4056.
L-Aspartate => N6-(1,2-Dicarboxyethyl)-AMP. GTP + IMP + L-Aspartate <=> GDP + Orthophosphate + N6-(1,2-Dicarboxyethyl)-AMP (R01135, EC 6.3.4.4). Catalysed by adenylosuccinate synthase: purA (AMD1_1375).
N6-(1,2-Dicarboxyethyl)-AMP => Fumarate. N6-(1,2-Dicarboxyethyl)-AMP <=> Fumarate + AMP (R01083, EC 4.3.2.2). Catalysed by adenylosuccinate lyase: purB (AMD1_3864).
L-Aspartate => N-Carbamoyl-L-aspartate. Carbamoyl phosphate + L-Aspartate <=> Orthophosphate + N-Carbamoyl-L-aspartate (R01397, EC 2.1.3.2). Catalysed by aspartate carbamoyltransferase catalytic subunit: pyrB (AMD1_3250).
L-Aspartate => N-(L-Arginino)succinate. ATP + L-Citrulline + L-Aspartate <=> AMP + Diphosphate + N-(L-Arginino)succinate (R01954, EC 6.3.4.5). Catalysed by argininosuccinate synthase: argG (AMD1_0859).
N-(L-Arginino)succinate => Fumarate. N-(L-Arginino)succinate <=> Fumarate + L-Arginine (R01086, EC 4.3.2.1). Catalysed by argininosuccinate lyase: argH (AMD1_1731), argH (AMD1_PA0160).

This pathway is Alanine, aspartate and glutamate metabolism - Aminobacter niigataensis.
KEGG pathway anj00250
Class: Metabolism > Amino acid metabolism
